Pyrimidine biosynthesis in Salicibibacter kimchii NKC1-1

Genome GCF_003336365.1 (Bacilli); 9 of 10 orthologous groups present.

- PyrB, Asparta (COG0540; Hte carbamoyltransferase, catalytic subunit): DT065_RS05065 (WP_114371452.1, 309 aa)
- AllB, Dihydroorotase (COG0044; EC 3.5.2.3): DT065_RS06640 (WP_114371878.1, 469 aa)
  (S)-dihydroorotate + H2O = N-carbamoyl-L-aspartate + H(+)
- PyrD, Dihydroorotate dehydrogenase (COG0167; EC 1.3.5.2): DT065_RS05050 (WP_269467385.1, 310 aa)
  (S)-dihydroorotate + a quinone = orotate + a quinol
- PyrE, Orotate phosphoribosyltransferase (COG0461; EC 2.4.2.10): DT065_RS05040 (WP_114371445.1, 215 aa)
  orotidine 5'-phosphate + diphosphate = orotate + 5-phospho-alpha-D-ribose 1-diphosphate
- PyrF, Orotidine-5'-phosphate decarboxylase (COG0284; EC 4.1.1.23): DT065_RS05045 (WP_114371446.1, 241 aa)
  orotidine 5'-phosphate + H(+) = UMP + CO2
- Adk, Adenylate kinase (COG0563; EC 2.7.4.3): DT065_RS12030 (WP_114373686.1, 218 aa)
  AMP + ATP = 2 ADP
- PyrH, Uridylate kinase (COG0528; EC 2.7.4.22): DT065_RS03140 (WP_114370804.1, 240 aa)
  UMP + ATP = UDP + ADP
- Ndk, Nucleoside diphosphate kinase (COG0105; EC 2.7.4.6): DT065_RS01865 (WP_114375987.1, 131 aa)
  (1) a ribonucleoside 5'-diphosphate + ATP = a ribonucleoside 5'-triphosphate + ADP. (2) a 2'-deoxyribonucleoside 5'-diphosphate + ATP = a 2'-deoxyribonucleoside 5'-triphosphate + ADP
- PyrG, CTP synthase (UTP-ammonia lyase) (COG0504; EC 6.3.4.2): DT065_RS10490 (WP_114373161.1, 535 aa)
  UTP + L-glutamine + ATP + H2O = CTP + L-glutamate + ADP + phosphate + 2 H(+)
Not found in this genome: PyrC (COG0418)
